# Phenylalanine, tyrosine and tryptophan biosynthesis - Chryseobacterium wangxinyae
KEGG pathway cwg00400
Organism: Chryseobacterium wangxinyae (Prokaryotes > Bacteria > Bacteroidota > Chryseobacterium)
Genes are placed on KEGG's reference pathway by orthology. The organism may not use every step.
Only part of this genome's gene assignments is listed here.
Class: Metabolism > Amino acid metabolism

Reactions
  2-Dehydro-3-deoxy-D-arabino-heptonate 7-phosphate => 3-Dehydroquinate. 2-Dehydro-3-deoxy-D-arabino-heptonate 7-phosphate <=> 3-Dehydroquinate + Orthophosphate (R03083, EC 4.2.3.4). Catalysed by 3-dehydroquinate synthase: aroB (PGH12_03395).
